One subsystem of AGORA2 Prevotella histicola F0411, a genome-scale metabolic model of Prevotella histicola F0411, version 2.01: 12 reactions and 11 genes.
Reactions are grouped by the subsystem they have in other AGORA2 strains.

1. 3,4-Dihydroxy-2-butanone-4-phosphate synthase, EC 4.1.99.12
   D-ribulose 5-phosphate(2-) -> 3,4-dihydroxy-2-butanone 4-phosphate + Formate + proton  (cytoplasm)
   Genes: HMPREF9138_RS00660 and HMPREF9138_RS00660

2. riboflavin synthase, EC 2.5.1.9
   4-(1-D-Ribitylamino)-5-aminouracil + 3,4-dihydroxy-2-butanone 4-phosphate -> 6,7-Dimethyl-8-(1-D-ribityl)lumazine + 2 Water + hydrogenphosphate  (cytoplasm)
   Genes: HMPREF9138_RS09460

3. riboflavin synthase, EC 2.5.1.9
   2 6,7-Dimethyl-8-(1-D-ribityl)lumazine -> 4-(1-D-Ribitylamino)-5-aminouracil + Riboflavin  (cytoplasm)
   Genes: HMPREF9138_RS03245

4. Riboflavin Kinase, EC 2.7.1.26
   ATP + Riboflavin -> ADP + FMN + proton  (cytoplasm)
   Genes: HMPREF9138_RS10665 and HMPREF9138_RS10665

5. FMN Adenylyltransferase, EC 2.7.7.2
   ATP + FMN + proton -> Flavin adenine dinucleotide oxidized + Diphosphate  (cytoplasm)
   Genes: HMPREF9138_RS10665 and HMPREF9138_RS10665

6. Ferroxidase, EC 1.16.3.1
   4 Fe2+ + 4 proton + O2 -> 4 Fe3+ + 2 Water  (cytoplasm)
   Genes: HMPREF9138_RS00055

7. GTP cyclohydrolase II, EC 3.5.4.25
   GTP + 3 Water -> 2,5-Diamino-6-hydroxy-4-(5-phosphoribosylamino)-pyrimidine + Formate + 2 proton + Diphosphate  (cytoplasm)
   Genes: HMPREF9138_RS00660

8. diaminohydroxyphosphoribosylaminopyrimidine deaminase, EC 3.5.4.26
   2,5-Diamino-6-hydroxy-4-(5-phosphoribosylamino)-pyrimidine + Water + proton -> 5-Amino-6-(5-phosphoribosylamino)uracil + Ammonium  (cytoplasm)
   Genes: HMPREF9138_RS11055 and HMPREF9138_RS11055

9. 5-amino-6-(5-phosphoribosylamino)uracil reductase, EC 1.1.1.193
   5-Amino-6-(5-phosphoribosylamino)uracil + proton + Nicotinamide adenine dinucleotide phosphate - reduced -> 5-Amino-6-(5-phosphoribitylamino)uracil + Nicotinamide adenine dinucleotide phosphate  (cytoplasm)
   Genes: HMPREF9138_RS11055

10. pyrimidine phosphatase, EC 3.1.3.-
   5-Amino-6-(5-phosphoribitylamino)uracil + Water -> 4-(1-D-Ribitylamino)-5-aminouracil + hydrogenphosphate  (cytoplasm)

11. GTP diphosphokinase, EC 2.7.6.5
   ATP + GTP -> AMP + Guanosine 3-diphosphate 5-triphosphate + proton  (cytoplasm)
   Genes: HMPREF9138_RS02990 or HMPREF9138_RS10375

12. 5-Nucleotidase (dTMP), EC 3.1.3.35, 3.1.3.5, 3.1.3.89
   Water + NMN -> hydrogenphosphate + N-Ribosylnicotinamide  (cytoplasm)
   Genes: HMPREF9138_RS00570 or HMPREF9138_RS01945 or HMPREF9138_RS00575

Subsystem: Vitamin B2 metabolism